Protoporphyrin-IX biosynthesis in Chitinophaga parva

Class: Porphyrin-containing compound metabolism. Proteins placed by automatic annotation (unreviewed entries).

Sub-pathway: 5-aminolevulinate from L-glutamyl-tRNA(Glu)
Step 1 of 2: glutamyl-tRNA reductase (EC 1.2.1.70). Genes: hemA (DCC81_09325, A0A2T7BPM4)
  (S)-4-amino-5-oxopentanoate + tRNA(Glu) + NADP(+) = L-glutamyl-tRNA(Glu) + NADPH + H(+) [RHEA:12344]
Step 2 of 2: glutamate-1-semialdehyde 2,1-aminomutase (EC 5.4.3.8). Genes: hemL (DCC81_09295, A0A2T7BQF5)
  (S)-4-amino-5-oxopentanoate = 5-aminolevulinate [RHEA:14265]

Sub-pathway: coproporphyrinogen-III from 5-aminolevulinate
Step 1 of 4: porphobilinogen synthase (EC 4.2.1.24). Genes: DCC81_09300 (A0A2T7BPL5)
  2 5-aminolevulinate = porphobilinogen + 2 H2O + H(+) [RHEA:24064]
Step 4 of 4: uroporphyrinogen decarboxylase (EC 4.1.1.37). Genes: hemE (DCC81_09310, A0A2T7BPP9)
  uroporphyrinogen III + 4 H(+) = coproporphyrinogen III + 4 CO2 [RHEA:19865]

Sub-pathway: protoporphyrinogen-IX from coproporphyrinogen-III (AdoMet route)
Step 1 of 1: coproporphyrinogen dehydrogenase (EC 1.3.98.3). Genes: hemN (DCC81_19095, A0A2T7BJ60)
  coproporphyrinogen III + 2 S-adenosyl-L-methionine = protoporphyrinogen IX + 2 5'-deoxyadenosine + 2 L-methionine + 2 CO2 [RHEA:15425]
